Organism: Echinococcus multilocularis. Proteins placed by automatic annotation (unreviewed entries).

Member: ribonucleoside-diphosphate reductase (EC 1.17.4.1). Genes: EmuJ_000823000 (A0A068Y7Z4)
  a 2'-deoxyribonucleoside 5'-diphosphate + [thioredoxin]-disulfide + H2O = a ribonucleoside 5'-diphosphate + [thioredoxin]-dithiol [RHEA:23252]

Pathway: DNA replication (genetic information processing) in Echinococcus multilocularis.
